Carbohydrate-active enzymes of one genome, by CAZy family (locus or protein name [GenBank protein]).
Glycoside Hydrolases (GH) in 15 proteins; GlycosylTransferases (GT) in 39 proteins; Carbohydrate Esterases (CE) in 3 proteins; Carbohydrate-Binding Modules (CBM) in 5 proteins

GH3
  FYB33_09000 (NagZ) [QGC00885.1]
GH23
  FYB33_05890 [QGC00348.1]
  FYB33_01045 [QGB99478.1]
GH23+CBM50+CBM50
  FYB33_19560 [QGC02767.1]
GH31
  FYB33_18960 [QGC02663.1]
GH73
  FYB33_07615 (FlgJ) [QGC00647.1]
GH77
  FYB33_14795 (MalQ) [QGC01902.1]
GH102
  FYB33_21130 [QGC03057.1]
GH103
  FYB33_16170 [QGC02142.1]
  FYB33_15875 (MltB) [QGC02091.1]
GHnc
  FYB33_12230 [QGC01466.1]
  FYB33_20580 [QGC02957.1]
  FYB33_07940 (MltG) [QGC00705.1]
GT1
  FYB33_02465 [QGB99742.1]
GT2
  FYB33_15130 [QGC01961.1]
  FYB33_11825 (PgaC) [QGC01397.1]
  FYB33_08705 [QGC00837.1]
  FYB33_19495 [QGC02755.1]
  FYB33_18290 [QGC02541.1]
GT4
  FYB33_00770 [QGB99427.1]
  FYB33_04045 [QGC00021.1]
  FYB33_08695 [QGC00835.1]
  FYB33_04065 [QGC00025.1]
  FYB33_04060 [QGC00024.1]
  FYB33_00785 [QGB99430.1]
  FYB33_00750 [QGC03317.1]
  FYB33_21500 [QGC03125.1]
  FYB33_08710 [QGC00838.1]
  FYB33_04055 [QGC00023.1]
  FYB33_00465 [QGB99370.1]
  FYB33_00705 [QGB99416.1]
  FYB33_01110 [QGB99491.1]
  FYB33_15110 [QGC01957.1]
  FYB33_01005 [QGB99471.1]
  FYB33_08725 [QGC00841.1]
GT5
  FYB33_14755 (GlgA) [QGC01900.1]
GT9
  FYB33_08740 [QGC00844.1]
  FYB33_00810 (WaaC) [QGB99435.1]
GT19
  FYB33_07850 (LpxB) [QGC00690.1]
GT28
  FYB33_19090 (MurG) [QGC02688.1]
GT30
  FYB33_00815 [QGB99436.1]
GT51
  FYB33_00380 [QGB99354.1]
  FYB33_13165 (PbpC) [QGC01632.1]
  FYB33_20010 (MtgA) [QGC02850.1]
  FYB33_08310 [QGC00766.1]
GT104
  FYB33_12210 (EarP) [QGC01462.1]
GT119
  FYB33_19095 (FtsW) [QGC02689.1]
  FYB33_20645 (RodA) [QGC02969.1]
GT121
  FYB33_17670 [QGC02424.1]
GTnc
  FYB33_00680 [QGB99411.1]
  FYB33_00745 [QGB99423.1]
  FYB33_17675 [QGC02425.1]
CE4
  FYB33_03515 [QGB99926.1]
CE4+GH153
  FYB33_11830 (PgaB) [QGC01398.1]
CE11
  FYB33_19060 [QGC02682.1]
CBM48+GH13
  FYB33_14770 (GlgB) [QGC01901.1]
CBM50
  FYB33_15560 [QGC02033.1]
  FYB33_00115 [QGB99303.1]
  FYB33_02575 (LysM) [QGB99759.1]

Together, these records describe Bordetella parapertussis J284.